# Lipid metabolism > glycerolipid biosynthesis > phosphatidylethanolamine > mitochondrial phosphatidylserine decarboxylation pathway > membrane juxtaposition-dependent route > MICOS complex > component Mic60

Organism: Oryza sativa ssp. japonica
Source: MapMan bin assignment (PLAZA 5.0)

Genes assigned to this bin (1):
- LOC4337144 (MICOS complex subunit MIC60, mitochondrial)

Identifier: 5.2.4.3.2.1.1
Parent bin: Lipid metabolism > glycerolipid biosynthesis > phosphatidylethanolamine > mitochondrial phosphatidylserine decarboxylation pathway > membrane juxtaposition-dependent route > MICOS complex
